Organism: Chryseobacterium koreense CCUG 49689. Proteins placed by automatic annotation (unreviewed entries).

Sub-pathway: (S)-dihydroorotate from bicarbonate
Step 1 of 3: carbamoyl-phosphate synthase (glutamine-hydrolyzing) (EC 6.3.5.5); glutaminase (EC 3.5.1.2). Genes: carA (ACM44_09525, A0A0J7IX54)
  hydrogencarbonate + L-glutamine + 2 ATP + H2O = carbamoyl phosphate + L-glutamate + 2 ADP + phosphate + 2 H(+) [RHEA:18633]
  L-glutamine + H2O = L-glutamate + NH4(+) [RHEA:15889]
Step 1 of 3: carbamoyl-phosphate synthase (glutamine-hydrolyzing) (EC 6.3.5.5); carbamoyl-phosphate synthase (ammonia) (EC 6.3.4.16). Genes: carB (ACM44_09515, A0A0J7IYE8)
  hydrogencarbonate + L-glutamine + 2 ATP + H2O = carbamoyl phosphate + L-glutamate + 2 ADP + phosphate + 2 H(+) [RHEA:18633]
  hydrogencarbonate + NH4(+) + 2 ATP = carbamoyl phosphate + 2 ADP + phosphate + 2 H(+) [RHEA:18029]
Step 2 of 3: aspartate carbamoyltransferase (EC 2.1.3.2). Genes: pyrB (ACM44_09530, A0A0J7IYH7)
  carbamoyl phosphate + L-aspartate = N-carbamoyl-L-aspartate + phosphate + H(+) [RHEA:20013]

Sub-pathway: orotate from (S)-dihydroorotate (quinone route)
Step 1 of 1: dihydroorotate dehydrogenase (quinone) (EC 1.3.5.2). Genes: pyrD (ACM44_03595, A0A0J7J226)
  (S)-dihydroorotate + a quinone = orotate + a quinol [RHEA:30187]

Sub-pathway: UMP from orotate
Step 1 of 2: orotate phosphoribosyltransferase (EC 2.4.2.10). Genes: pyrE (ACM44_00195, A0A0J7J3H0)
  orotidine 5'-phosphate + diphosphate = orotate + 5-phospho-alpha-D-ribose 1-diphosphate [RHEA:10380]

Pathway: UMP biosynthesis via de novo pathway (pyrimidine metabolism) in Chryseobacterium koreense CCUG 49689.
